L13a-mediated translational silencing of Ceruloplasmin expression

Organism: Dictyostelium discoideum
Source: Reactome R-DDI-156827

Inferred computationally, by protein orthology, from the curated human pathway; names of forms and residue numbers follow that pathway's proteins.

References, PMID: 9257859, 11533233, 14567916, 12588972

Parent pathway: Eukaryotic Translation Initiation

Steps (the source gives no order):

Reaction 1: Dissociation of L13a from the 60s ribosomal subunit
Inputs: 60S ribosomal complex
Outputs: 60s ribosomal complex lacking L13a subunit + RPL13A
Compartment: cytosol
Where:
  60S ribosomal complex = complex of RPLP1, RPL23, RPL27, RPL35A, RPL21, RPL12, RPL19, Ghost homologue of RPL41, RPL5, Ghost homologue of 28S rRNA, RPLP0, RPL27A(2-148), RPL14, Ghost homologue of RPL22,RPL22L1, RPL31, RPL4, Ghost homologue of 5S rRNA, RPL6, RPL10A, RPL13A, RPL24, RPL36, RPL30, RPL17, RPL37, RPL28, rpl15-2 (rpl15-1), Ghost homologue of RPL37A, RPL7A, RPL3, RPL23A, RPL7, RPL18, Ghost homologue of 5.8S rRNA, RPLP2, RPL18A, Homologues of RPL40, RPL32, RPL10, RPL36A, RPL13, RPL11, RPL38, Ghost homologue of RPL34, RPL9, RPL26, RPL29, RPL35, RPL8, RPL39
  Homologues of RPL40 = any of ubqD(77-128), ubqF(77-128), ubqG(77-128), ubqI(77-128), ubqH(77-128), ubqJ(77-128), ubqB(77-128)
  60s ribosomal complex lacking L13a subunit = complex of RPLP1, RPL23, RPL27, RPL35A, RPL21, RPL12, RPL19, Ghost homologue of RPL41, RPL5, Ghost homologue of 28S rRNA, RPLP0, RPL27A(2-148), RPL14, Ghost homologue of RPL22,RPL22L1, RPL31, RPL4, Ghost homologue of 5S rRNA, RPL6, RPL10A, RPL24, RPL36, RPL30, RPL17, RPL37, RPL28, rpl15-2 (rpl15-1), Ghost homologue of RPL37A, RPL7A, RPL3, RPL23A, RPL7, RPL18, Ghost homologue of 5.8S rRNA, RPLP2, RPL18A, Homologues of RPL40, RPL32, RPL10, RPL36A, RPL13, RPL11, RPL38, Ghost homologue of RPL34, RPL9, RPL26, RPL29, RPL35, RPL8, RPL39
References, PMID: 14567916

Reaction 2: Association of phospho-L13a with GAIT element of Ceruloplasmin mRNA
Inputs: phospho-rpl13a + 43S: Ceruloplasmin mRNA:eIF4F:eIF4B:eIF4H:PABP
Outputs: phospho-L13a associated wth the 3' UTR GAIT element of ceruloplasmin mRNA within the translation initiation complex
Compartment: cytosol
Where:
  phospho-rpl13a: with phosphorylated residue
  43S: Ceruloplasmin mRNA:eIF4F:eIF4B:eIF4H:PABP = complex of Ghost homologue of EIF4B, 43S complex, Ghost homologue of Ceruloplasmin mRNA, eIF4F, Ghost homologue of EIF4H, Homologues of PABPC1
  43S complex = complex of eIF3 subunits complex, eif1a, 40S ribosomal complex, ternary complex
  eIF3 subunits complex = complex of EIF3D, EIF3F, EIF3H, EIF3E, EIF3I, EIF3C, EIF3B, EIF3K, EIF3A, EIF3L, EIF3J, EIF3M, EIF3G
  40S ribosomal complex = complex of RPS18, RPS9, RPS10, RPS29, RPS3, Ghost homologue of 18S rRNA, RPS27, Homologues of RPS27A(77-156), RPS13, RPS2(1-293), RPS14, RPS24, RPSA, RPS6, RPS15, rps4, RPS8, RPS19, RPS21, RPS25, Homologues of FAU, RPS5, RPS12, RPS20, RPS23, RPS28, RPS26, RPS3A, RPS11, RPS15A, RPS16, RPS7, RPS17
  Homologues of RPS27A(77-156) = any of ubqD(77-156), ubqF(77-156), ubqG(77-156), ubqI(77-156), ubqH(77-156), ubqJ(77-156), ubqB(77-156)
  Homologues of FAU = any of nedd8l2(1-74), FAU (DDB_G0282441), nedd8l1(1-74)
  ternary complex = complex of Met-tRNAi, eIF2:GTP
  eIF2:GTP = complex of GTP, EIF2S1:EIF2S2:EIF2S3
  EIF2S1:EIF2S2:EIF2S3 = complex of EIF2S2, EIF2S3, EIF2S1
  eIF4F = complex of EIF4E, eif4g(1-1599), eIF4A subunits complex
  eIF4A subunits complex = complex of ifdA(1-407), ifdA(2-406)
  Homologues of PABPC1 = any of pabpc1B, pabpc1A, PABPC1 (DDB_G0292472), PABPC1 (DDB_G0274523)
  phospho-L13a associated wth the 3' UTR GAIT element of ceruloplasmin mRNA within the translation initiation complex = complex of phospho-rpl13a, 43S: Ceruloplasmin mRNA:eIF4F:eIF4B:eIF4H:PABP
References, PMID: 14567916, 12588972

Genes (106): DDB_G0274523, DDB_G0282441, DDB_G0292472, eif1a, eif2s1, eif2s2, eif2s3, eif3A, eif3B, eif3C, eif3E, eif3G, eif3H, eif3I, eif3J, eif3K, eif3L, eif3d, eif3f, eif3m, eif4e, eif4g, ifdA, nedd8l1, nedd8l2, pabpc1A, pabpc1B, rpl10, rpl10a, rpl11, rpl12, rpl13, rpl13a, rpl14, rpl15-1, rpl17, rpl18, rpl18a, rpl19, rpl21, rpl23, rpl23a, rpl24, rpl26, rpl27, rpl27a, rpl28, rpl29, rpl3, rpl30, rpl31, rpl32, rpl35, rpl35a, rpl36, rpl36a, rpl37, rpl38, rpl39, rpl4, rpl5, rpl6, rpl7, rpl7a, rpl8, rpl9, rplp0, rplp1, rplp2, rps10, rps11, rps12, rps13, rps14, rps15, rps15a, rps16, rps17, rps18, rps19, rps2, rps20, rps21, rps23, rps24, rps25, rps26, rps27, rps28, rps29, rps3, rps3a, rps4, rps5, rps6, rps7, rps8, rps9, rpsA, ubqB, ubqD, ubqF, ubqG, ubqH, ubqI, ubqJ